Lipid metabolism > fatty acid biosynthesis > citrate shuttle > ATP-dependent citrate lyase heterodimer
Oryza sativa ssp. indica, MapMan bin assignment (PLAZA 5.0)

Identifier: 5.1.1.2
Parent bin: Lipid metabolism > fatty acid biosynthesis > citrate shuttle
Child terms with annotated genes: Lipid metabolism > fatty acid biosynthesis > citrate shuttle > ATP-dependent citrate lyase heterodimer > alpha chain (2); Lipid metabolism > fatty acid biosynthesis > citrate shuttle > ATP-dependent citrate lyase heterodimer > beta chain (1)

Lipid metabolism > fatty acid biosynthesis > citrate shuttle > ATP-dependent citrate lyase heterodimer > alpha chain (2):
OsR498G1120756900.01 OsR498G1221895900.01

Lipid metabolism > fatty acid biosynthesis > citrate shuttle > ATP-dependent citrate lyase heterodimer > beta chain (1):
- OsR498G0100740400.01
